Glycosaminoglycan biosynthesis - chondroitin sulfate / dermatan sulfate - Capra hircus (goat)
KEGG pathway chx00532
Organism: Capra hircus (goat) (Eukaryotes > Animals > Mammals > Artiodactyla)
Projected from a reference pathway through KEGG orthologs, so not all of it need apply to this organism.
Class: Metabolism > Glycan biosynthesis and metabolism

Glycosaminoglycans (GAGs) are linear polysaccharide chains consisting of repeating disaccharide units and form proteglycans by covalently attaching to their core proteins. Chondroitin sulfate (CS) is a glycosaminoglycan with the disaccharide unit of beta-D-galactosamine (GalNAc) and beta-D-glucuronic acid (GlcA), and often modified with ester-linked sulfate at certain positions. Dermatan sulfate (DS) is a modified form of CS, in which a portion of D-glucuronate residues is epimerized to L-iduronates (IdoA). CS and DS are linked to serine residues in core proteins via a linkage tetrasaccharide formed by the transfer of xylose and three more residues. The assembly process of CS is initiated by transferring GalNAc residue to the linkage tetrasaccharide. The polymerization is catalyzed by bifunctional enzymes (chondroitin synthases) possessing both beta 1,3 glucuronosyltransferase and beta 1,4 N-acetylgalactosaminyltransferase activities. Chondroitin polymerization also requires the action of the chondroitin polymerizing factor. There are various O-sulfation patterns in CS and DS, where 4-O sulfation and 6-O sulfation of GalNAc and 2-O-sulfation of the uronic acids (GlcA / IdoA) are mainly found.

Glycosaminoglycan biosynthesis, linkage tetrasaccharide (module M00057, complete in this genome):
1) [Protein]-L-serine => (Xyl)1 (Ser)1. UDP-D-xylose + [Protein]-L-serine <=> UDP + G00154 (R05925, EC 2.4.2.26). Catalysed by protein xylosyltransferase: XYLT1 (102178593), XYLT2 (102188252).
2) (Xyl)1 (Ser)1 => (Gal)1 (Xyl)1 (Ser)1. UDP-D-galactose + G00154 <=> UDP + G00155 (R05926, EC 2.4.1.133). Catalysed by xylosylprotein 4-beta-galactosyltransferase: B4GALT7 (102189205).
3) (Gal)1 (Xyl)1 (Ser)1 => (Gal)2 (Xyl)1 (Ser)1. UDP-D-galactose + G00155 <=> UDP + G00156 (R05927, EC 2.4.1.134). Catalysed by galactosylxylosylprotein 3-beta-galactosyltransferase: B3GALT6 (102191357).
4) (Gal)2 (Xyl)1 (Ser)1 => (Gal)2 (GlcA)1 (Xyl)1 (Ser)1. UDP-D-glucuronate + G00156 <=> UDP + G00157 (R05928, EC 2.4.1.135). Catalysed by galactosylgalactosylxylosylprotein 3-beta-glucuronosyltransferase 3: B3GAT3 (102172516).

Glycosaminoglycan biosynthesis, chondroitin sulfate backbone (module M00058, complete in this genome):
1) (Gal)2 (GlcA)1 (Xyl)1 (Ser)1 => (Gal)2 (GalNAc)1 (GlcA)1 (Xyl)1 (Ser)1. UDP-N-acetyl-D-galactosamine + G00157 <=> UDP + G00158 (R05929, EC 2.4.1.174). Catalysed by chondroitin sulfate N-acetylgalactosaminyltransferase 1/2: CSGALNACT1 (102179349), CSGALNACT2 (102185714).
2) (Gal)2 (GalNAc)1 (GlcA)1 (Xyl)1 (Ser)1 => (Gal)2 (GalNAc)1 (GlcA)2 (Xyl)1 (Ser)1. UDP-D-glucuronate + G00158 <=> UDP + G00159 (R05931, EC 2.4.1.226). Catalysed by chondroitin polymerizing factor: CHPF (102181823); chondroitin sulfate synthase: CHSY3 (102170413), CHSY1 (102179324).
3) (Gal)2 (GalNAc)1 (GlcA)2 (Xyl)1 (Ser)1 => (Gal)2 (GalNAc)2 (GlcA)2 (Xyl)1 (Ser)1. UDP-N-acetyl-D-galactosamine + G00159 <=> UDP + G00160 (R05932, EC 2.4.1.175). Catalysed by chondroitin polymerizing factor: CHPF; chondroitin sulfate synthase: CHSY3, CHSY1.

Further reactions:
  Chondroitin <=> Dermatan (R04104, EC 5.1.3.19). Catalysed by chondroitin-glucuronate 5-epimerase: DSEL (102169063), DSE (102174473).

Other genes on the map:
  CHST11 (102184407): carbohydrate sulfotransferase 11 isoform X3 [K01017; EC 2.8.2.5]
  CHST3 (102175464): carbohydrate sulfotransferase 3 [K01020; EC 2.8.2.17]
  UST (102168453): uronyl 2-sulfotransferase [K03193; EC 2.8.2.-]
  CHST12 (102168320): carbohydrate sulfotransferase 12 [K04742; EC 2.8.2.5]
  CHST7 (102172247): carbohydrate sulfotransferase 7 [K04743; EC 2.8.2.17]
  CHST13 (108633379): carbohydrate sulfotransferase 13 [K07779; EC 2.8.2.5]
  CHST14 (102171342): carbohydrate sulfotransferase 14 [K08105; EC 2.8.2.35]
  CHST15 (102179262): carbohydrate sulfotransferase 15 [K08106; EC 2.8.2.33]

Modules complete in this genome:
  Glycosaminoglycan biosynthesis, linkage tetrasaccharide (M00057)
  Glycosaminoglycan biosynthesis, chondroitin sulfate backbone (M00058)
